Pyrimidine metabolism - Ruania alkalisoli
KEGG pathway halt00240
Organism: Ruania alkalisoli (Prokaryotes > Bacteria > Actinomycetota > Ruania)
The steps and any description are KEGG's general ones. This genome's genes are matched to them by orthology.
Class: Metabolism > Nucleotide metabolism

Pyrimidine deoxyribonucleotide biosynthesis, UDP => dTTP (module M00938, complete in this genome):
(1) UDP => dUDP. dUDP + Thioredoxin disulfide + H2O <=> Thioredoxin + UDP (R02018, EC 1.17.4.1). Catalysed by ribonucleoside-diphosphate reductase alpha chain: nrdE (IM660_01000); ribonucleoside-diphosphate reductase beta chain: nrdF (IM660_01005).
(2) dUDP <=> dUTP. ATP + dUDP <=> ADP + dUTP (R02331, EC 2.7.4.6). Catalysed by nucleoside-diphosphate kinase: ndk (IM660_07345).
(3) dUTP => dUMP. dUTP + H2O <=> dUMP + Diphosphate (R02100, EC 3.6.1.23). Catalysed by dUTP diphosphatase: dut (IM660_10240).
(4) dUMP => dTMP. dUMP + 5,10-Methylenetetrahydrofolate <=> Dihydrofolate + dTMP (R02101, EC 2.1.1.45). Catalysed by thymidylate synthase: IM660_05890.
(5) dTMP => dTDP. ATP + dTMP <=> ADP + dTDP (R02094, EC 2.7.4.9). Catalysed by dTMP kinase: tmk (IM660_03495).
(6) dTDP <=> dTTP. ATP + dTDP <=> ADP + dTTP (R02093, EC 2.7.4.6). Catalysed by nucleoside-diphosphate kinase: ndk.

Pyrimidine ribonucleotide biosynthesis, UMP => UDP/UTP,CDP/CTP (module M00052, complete in this genome):
(1) UMP <=> UDP. ATP + UMP <=> ADP + UDP (R00158, EC 2.7.4.22). Catalysed by uridylate kinase: IM660_07520.
(2) UDP <=> UTP. ATP + UDP <=> ADP + UTP (R00156, EC 2.7.4.6). Catalysed by nucleoside-diphosphate kinase: ndk.
(3) UTP => CTP. ATP + UTP + Ammonia <=> ADP + Orthophosphate + CTP (R00571, EC 6.3.4.2). Catalysed by CTP synthase: IM660_08360. Alternatively: ATP + UTP + L-Glutamine + H2O <=> ADP + Orthophosphate + CTP + L-Glutamate (R00573, EC 6.3.4.2). Catalysed by CTP synthase: IM660_08360.
(4) CTP <=> CDP. ATP + CDP <=> ADP + CTP (R00570, EC 2.7.4.6). Catalysed by nucleoside-diphosphate kinase: ndk.

Deoxyribonucleotide biosynthesis, ADP/GDP/CDP/UDP => dATP/dGTP/dCTP/dUTP (module M00053, complete in this genome):
(1) ADP => dADP. dADP + Thioredoxin disulfide + H2O <=> Thioredoxin + ADP (R02017, EC 1.17.4.1). Catalysed by ribonucleoside-diphosphate reductase alpha chain: nrdE; ribonucleoside-diphosphate reductase beta chain: nrdF.
(2) dADP => dATP. ATP + dADP <=> ADP + dATP (R01137, EC 2.7.4.6). Catalysed by nucleoside-diphosphate kinase: ndk.
(3) New starting compound: GDP => dGDP. dGDP + Thioredoxin disulfide + H2O <=> GDP + Thioredoxin (R02019, EC 1.17.4.1). Catalysed by ribonucleoside-diphosphate reductase alpha chain: nrdE; ribonucleoside-diphosphate reductase beta chain: nrdF.
(4) dGDP => dGTP. ATP + dGDP <=> ADP + dGTP (R01857, EC 2.7.4.6). Catalysed by nucleoside-diphosphate kinase: ndk.
(5) New starting compound: CDP => dCDP. dCDP + Thioredoxin disulfide + H2O <=> Thioredoxin + CDP (R02024, EC 1.17.4.1). Catalysed by ribonucleoside-diphosphate reductase alpha chain: nrdE; ribonucleoside-diphosphate reductase beta chain: nrdF.
(6) dCDP <=> dCTP. ATP + dCDP <=> ADP + dCTP (R02326, EC 2.7.4.6). Catalysed by nucleoside-diphosphate kinase: ndk.
(7) New starting compound: UDP => dUDP. Reaction R02018 (nrdE, nrdF), as in step 1 of module M00938.
(8) dUDP <=> dUTP. Reaction R02331 (ndk), as in step 2 of module M00938.

De novo pyrimidine biosynthesis, glutamine (+ PRPP) => UMP (module M00051, partly present):
(1) L-Glutamine => Carbamoyl phosphate. 2 ATP + L-Glutamine + HCO3- + H2O <=> 2 ADP + Orthophosphate + L-Glutamate + Carbamoyl phosphate (R00575, EC 6.3.5.5). Catalysed by carbamoyl-phosphate synthase large subunit: carB (IM660_09820); carbamoyl-phosphate synthase small subunit: carA (IM660_09825).
(2) Carbamoyl phosphate => N-Carbamoyl-L-aspartate. Carbamoyl phosphate + L-Aspartate <=> Orthophosphate + N-Carbamoyl-L-aspartate (R01397, EC 2.1.3.2). Catalysed by aspartate carbamoyltransferase catalytic subunit: IM660_09835.
(3) N-Carbamoyl-L-aspartate <=> (S)-Dihydroorotate. (S)-Dihydroorotate + H2O <=> N-Carbamoyl-L-aspartate (R01993, EC 3.5.2.3). Catalysed by dihydroorotase: IM660_19325, IM660_09830.
(4) (S)-Dihydroorotate <=> Orotate. (S)-Dihydroorotate + Quinone <=> Orotate + Hydroquinone (R01868, EC 1.3.5.2). Catalysed by dihydroorotate dehydrogenase: IM660_10535.
(5) Orotate + 5-Phospho-alpha-D-ribose 1-diphosphate <=> Orotidine 5'-phosphate. Orotidine 5'-phosphate + Diphosphate <=> Orotate + 5-Phospho-alpha-D-ribose 1-diphosphate (R01870, EC 2.4.2.10). Catalysed by orotate phosphoribosyltransferase: IM660_16935.
(6) Orotidine 5'-phosphate => UMP. Orotidine 5'-phosphate <=> UMP + CO2 (R00965, EC 4.1.1.23). Catalysed by orotidine-5'-phosphate decarboxylase: pyrF (IM660_09815).

Further reactions:
* (Z)-3-Ureidoacrylate peracid => (Z)-3-Peroxyaminoacrylate. (Z)-3-Ureidoacrylate peracid + H2O <=> (Z)-3-Peroxyaminoacrylate + Carbamate (R09947, EC 3.5.1.110). Catalysed by ureidoacrylate peracid hydrolase: IM660_02735.
* 3-Oxopropanoate => 3-Hydroxypropanoate. 3-Hydroxypropanoate + NADP+ <=> 3-Oxopropanoate + NADPH + H+ (R09289, EC 1.1.1.-). Catalysed by 3-hydroxypropanoate dehydrogenase: IM660_05785.
* Uracil => UMP. UMP + Diphosphate <=> Uracil + 5-Phospho-alpha-D-ribose 1-diphosphate (R00966, EC 2.4.2.9). Catalysed by uracil phosphoribosyltransferase: upp (IM660_02915); pyrimidine operon attenuation protein / uracil phosphoribosyltransferase: pyrR (IM660_09840).
* UMP => Uridine. UMP + H2O <=> Uridine + Orthophosphate (R00963, EC 3.1.3.5). Catalysed by 5'-nucleotidase: IM660_16650; 5'-nucleotidase: IM660_16925; 5'/3'-nucleotidase: IM660_16525.
* Uridine => UMP. ATP + Uridine <=> ADP + UMP (R00964, EC 2.7.1.48). Catalysed by uridine kinase: IM660_16135.
* Uridine => UMP. UTP + Uridine <=> UDP + UMP (R00967). Catalysed by uridine kinase: IM660_16135.
* Uridine => UMP. GTP + Uridine <=> GDP + UMP (R00968, EC 2.7.1.48). Catalysed by uridine kinase: IM660_16135.
* Uridine => UMP. ITP + Uridine <=> IDP + UMP (R00970). Catalysed by uridine kinase: IM660_16135.
* Uridine => UMP. dGTP + Uridine <=> dGDP + UMP (R01880). Catalysed by uridine kinase: IM660_16135.
* Uridine => UMP. dTTP + Uridine <=> dTDP + UMP (R02097). Catalysed by uridine kinase: IM660_16135.
* Uridine => UMP. dCTP + Uridine <=> dCDP + UMP (R02327). Catalysed by uridine kinase: IM660_16135.
* Uridine => UMP. dUTP + Uridine <=> dUDP + UMP (R02332). Catalysed by uridine kinase: IM660_16135.
* dUMP => dUDP. ATP + dUMP <=> ADP + dUDP (R02098, EC 2.7.4.9). Catalysed by dTMP kinase: tmk.
* dUMP => Deoxyuridine. dUMP + H2O <=> Deoxyuridine + Orthophosphate (R02102, EC 3.1.3.5). Catalysed by 5'-nucleotidase: IM660_16650; 5'-nucleotidase: IM660_16925; 5'/3'-nucleotidase: IM660_16525.
* Deoxyuridine => dUMP. ATP + Deoxyuridine <=> ADP + dUMP (R02099, EC 2.7.1.21). Catalysed by thymidine kinase: IM660_13520.
* Deoxyuridine <=> Uracil. Deoxyuridine + Orthophosphate <=> Uracil + 2-Deoxy-D-ribose 1-phosphate (R02484, EC 2.4.2.4). Catalysed by thymidine phosphorylase: IM660_05545.
* dTMP => Thymidine. dTMP + H2O <=> Thymidine + Orthophosphate (R01569, EC 3.1.3.5). Catalysed by 5'-nucleotidase: IM660_16650; 5'-nucleotidase: IM660_16925; 5'/3'-nucleotidase: IM660_16525.
* Thymidine => dTMP. ATP + Thymidine <=> ADP + dTMP (R01567, EC 2.7.1.21). Catalysed by thymidine kinase: IM660_13520.
* Thymidine <=> Thymine + 2-Deoxy-D-ribose 1-phosphate. Thymidine + Orthophosphate <=> Thymine + 2-Deoxy-D-ribose 1-phosphate (R01570, EC 2.4.2.4). Catalysed by thymidine phosphorylase: IM660_05545.
* dTTP => dTMP. dTTP + H2O <=> dTMP + Diphosphate (R11323, EC 3.6.1.-). Catalysed by nucleoside triphosphate pyrophosphatase: maf (IM660_14365).
* Ureidoacrylate => Aminoacrylate + Carbamate. Ureidoacrylate + H2O <=> Aminoacrylate + Carbamate (R09980, EC 3.5.1.110). Catalysed by ureidoacrylate peracid hydrolase: IM660_02735.
* UTP => UMP. UTP + H2O <=> UMP + Diphosphate (R00662, EC 3.6.1.-). Catalysed by nucleoside triphosphate pyrophosphatase: maf.
* CTP => CMP. CTP + H2O <=> CMP + Diphosphate (R00515, EC 3.6.1.-). Catalysed by nucleoside triphosphate pyrophosphatase: maf.
* Cytosine => Uracil. Cytosine + H2O <=> Uracil + Ammonia (R00974, EC 3.5.4.1). Catalysed by cytosine/creatinine deaminase: IM660_02760; cytosine/creatinine deaminase: IM660_16805.
* Cytidine => CMP. ATP + Cytidine <=> ADP + CMP (R00513, EC 2.7.1.48). Catalysed by uridine kinase: IM660_16135.
* CMP => Cytidine. CMP + H2O <=> Cytidine + Orthophosphate (R00511, EC 3.1.3.5). Catalysed by 5'-nucleotidase: IM660_16650; 5'-nucleotidase: IM660_16925; 5'/3'-nucleotidase: IM660_16525.
* Cytidine => CMP. UTP + Cytidine <=> UDP + CMP (R00516). Catalysed by uridine kinase: IM660_16135.
* CMP <=> CDP. ATP + CMP <=> ADP + CDP (R00512, EC 2.7.4.25). Catalysed by CMP/dCMP kinase: cmk (IM660_09205).
* dCMP => Deoxycytidine. dCMP + H2O <=> Deoxycytidine + Orthophosphate (R01664, EC 3.1.3.5). Catalysed by 5'-nucleotidase: IM660_16650; 5'-nucleotidase: IM660_16925; 5'/3'-nucleotidase: IM660_16525.
* dCMP <=> dCDP. ATP + dCMP <=> ADP + dCDP (R01665, EC 2.7.4.25). Catalysed by CMP/dCMP kinase: cmk.
* 2'-Deoxy-5-hydroxymethylcytidine-5'-diphosphate => 2'-Deoxy-5-hydroxymethylcytidine-5'-triphosphate. 2'-Deoxy-5-hydroxymethylcytidine-5'-diphosphate + ATP <=> 2'-Deoxy-5-hydroxymethylcytidine-5'-triphosphate + ADP (R00139, EC 2.7.4.6). Catalysed by nucleoside-diphosphate kinase: ndk.
* Deoxycytidine => Deoxyuridine. Deoxycytidine + H2O <=> Deoxyuridine + Ammonia (R02485, EC 3.5.4.5). Catalysed by cytidine deaminase: IM660_05540.
* dCTP => dUTP. dCTP + H2O <=> dUTP + Ammonia (R02325, EC 3.5.4.13). Catalysed by dCTP deaminase: IM660_17600.
* Cytidine => CMP. GTP + Cytidine <=> GDP + CMP (R00517, EC 2.7.1.48). Catalysed by uridine kinase: IM660_16135.
* Cytidine => CMP. dATP + Cytidine <=> dADP + CMP (R01548). Catalysed by uridine kinase: IM660_16135.
* Cytidine => Uridine. Cytidine + H2O <=> Uridine + Ammonia (R01878, EC 3.5.4.5). Catalysed by cytidine deaminase: IM660_05540.
* Cytidine => CMP. dGTP + Cytidine <=> dGDP + CMP (R02091). Catalysed by uridine kinase: IM660_16135.
* Cytidine => CMP. dCTP + Cytidine <=> dCDP + CMP (R02371). Catalysed by uridine kinase: IM660_16135.
* Cytidine => CMP. dUTP + Cytidine <=> dUDP + CMP (R02372). Catalysed by uridine kinase: IM660_16135.
* 5-Methylcytosine => Thymine. 5-Methylcytosine + H2O <=> Thymine + Ammonia (R01411, EC 3.5.4.1). Catalysed by cytosine/creatinine deaminase: IM660_02760; cytosine/creatinine deaminase: IM660_16805.
* 3'-UMP => Uridine. 3'-UMP + H2O <=> Uridine + Orthophosphate (R01877, EC 3.1.3.6). Catalysed by 5'/3'-nucleotidase: IM660_16525.
* 3'-CMP => Cytidine. 3'-CMP + H2O <=> Cytidine + Orthophosphate (R02370, EC 3.1.3.6). Catalysed by 5'/3'-nucleotidase: IM660_16525.

Compounds on the reference map, across all species:
UDP; DNA; RNA; CMP; CTP; L-Glutamine; UTP; Urea; beta-Alanine; UMP; Uracil; CDP; 5-Phospho-alpha-D-ribose 1-diphosphate; Carbamoyl phosphate; Thymine; Thymidine; 3-Oxopropanoate; dCMP; Orotate; Uridine; (S)-Dihydroorotate; dTDP; dTMP; dUMP; Cytosine; Malonate; 5,6-Dihydrouracil; N-Carbamoyl-L-aspartate; dCTP; dTTP; dUTP; Cytidine; Deoxyuridine; 2-Deoxy-D-ribose 1-phosphate; dCDP; Barbiturate; Deoxycytidine; 3',5'-Cyclic CMP; 3-Hydroxypropanoate; Orotidine 5'-phosphate; Pseudouridine 5'-phosphate; (R)-3-Amino-2-methylpropanoate; dUDP; 3'-UMP; Carbamate; Pseudouridine; Methylmalonate; 2',3'-Cyclic CMP; 2',3'-Cyclic UMP; 5-Methylcytosine; 3-Ureidopropionate; 5-Hydroxymethyldeoxycytidylate; 5-Methylbarbiturate; 3'-CMP; P1,P4-Bis(5'-uridyl) tetraphosphate; 2'-Deoxy-5-hydroxymethylcytidine-5'-diphosphate; 2'-Deoxy-5-hydroxymethylcytidine-5'-triphosphate; 3-Oxo-3-ureidopropanoate; (Z)-3-Ureidoacrylate peracid; (Z)-3-Peroxyaminoacrylate; Aminoacrylate; Ureidoacrylate; 3-Oxo-3-ureidoisobutyrate; (R)-5,6-Dihydrothymine; (R)-3-Ureidoisobutyrate; 3',5'-Cyclic UMP

Modules complete in this genome:
* Pyrimidine ribonucleotide biosynthesis, UMP => UDP/UTP,CDP/CTP (M00052)
* Deoxyribonucleotide biosynthesis, ADP/GDP/CDP/UDP => dATP/dGTP/dCTP/dUTP (M00053)
* Pyrimidine deoxyribonucleotide biosynthesis, UDP => dTTP (M00938)

Related pathways:
* Pentose phosphate pathway; Arginine biosynthesis; Alanine, aspartate and glutamate metabolism; Valine, leucine and isoleucine degradation; beta-Alanine metabolism
